Organism: Mus musculus (translated from human by orthology)

Regulation collected from pathway and interaction resources:
- Tgfbr1 (TGF-beta receptor type-1) activates [this gene product] [Cui2007, NetPath, SignaLink3, Wang; PMID 7566156, 23331499, 9813058]
- Tgfbr2 (TGF-beta receptor type-2) activates [this gene product] [CancerCellMap, Cui2007, HPRD, NetPath, PhosphoPoint, SPIKE, Wang; PMID 7566156, 11781097]
- Signalling regulators without a cited paper, each activates [this gene product]: Eif5, Mlst8, Mtor, Rptor [Wang]; Usp6nl [Cui2007, Wang]
- Transcription factors without a cited paper, each regulates transcription of [this gene product]: Ar [DoRothEA-reviews, DoRothEA confidence A]
- Binding partners, no direction known: Eif3a [BioGRID, HINT, HPRD, IntAct, SPIKE, Wang; PMID 8995409, 17353931, 33961781, 35271311, 17145710]; Eif3b [HINT, HPRD, IntAct, SPIKE, Wang; PMID 14688252, 18628297, 32883864, 33961781, 35271311, 38287194]; Eif3c [HINT, Wang; PMID 33961781, 35271311]; Eif3d [HINT, InnateDB, Wang; PMID 33961781, 35271311, 18628297]; Eif3e [HINT, Wang; PMID 33961781, 35271311]; Eif3g [DIP, HINT, IntAct, Lit-BM-17, SPIKE, Wang; PMID 18599441, 17094969, 33961781, 35271311, 26186194]; Eif3h [HINT, Wang; PMID 19615732, 33961781, 35271311]; Eif3j1 [HINT, SPIKE, Wang; PMID 14688252, 33961781, 17145710]; Eif3j2 [HINT, SPIKE, Wang; PMID 14688252, 33961781, 17145710]; Eif3k [HINT, Wang; PMID 33961781, 35271311]; Eif3l [HINT, Wang; PMID 33961781, 35271311]; Eif3m [HINT, Wang; PMID 33961781, 35271311]; Tgfb1 [HPRD, SPIKE; PMID 9813058, 16189514]

Target: Eif3i
Identifier: Q9QZD9
Protein name: Eukaryotic translation initiation factor 3 subunit I